Photosynthesis > calvin cycle > glyceraldehyde 3-phosphate dehydrogenase (GAPDH) activity > regulatory protein (CP12) of GAPDH activity
Chenopodium quinoa, MapMan bin assignment (MapMan store resource 546)

Identifier: 1.2.3.2
Parent bin: Photosynthesis > calvin cycle > glyceraldehyde 3-phosphate dehydrogenase (GAPDH) activity

Genes assigned to this bin (4):
- aur62011803-ra
- aur62024649-ra
- aur62035187-ra
- aur62041342-ra
